Organism: Zea mays B97
Source: MaizeGDB_E2P2_B97 E2P2 pathway table (computationally predicted pathway/genome database)

Steps:
1. NAD+ + NADPH <=> NADH + NADP+ (EC 1.6.1.2, 1.6.1.1, 1.6.1.3)
   no enzyme is linked to this step in the database
   follows step 3
2. NAD+ + ATP => H+ + NADP+ + ADP (EC 2.7.1, 2.7.1.23)
   enzyme: enzyme, encoded by Zm00018ab093710, Zm00018ab100750, Zm00018ab145170, Zm00018ab209130, Zm00018ab380500
   follows step 3
3. NADP+ + H2O => NAD+ + phosphate (EC 3.1.3.108; location: periplasm (sensu Gram-negative Bacteria), cytosol)
   enzyme: nocturnin, encoded by Zm00018ab010420, Zm00018ab010450, Zm00018ab016710, Zm00018ab041310, Zm00018ab051500, Zm00018ab156580, Zm00018ab159750, Zm00018ab209320, Zm00018ab209360, Zm00018ab209880, Zm00018ab283350, Zm00018ab291030, Zm00018ab297120, Zm00018ab297130, Zm00018ab311790, Zm00018ab355770, Zm00018ab363860, Zm00018ab367470, Zm00018ab375460, Zm00018ab379410, Zm00018ab395440, Zm00018ab400780, Zm00018ab404950, Zm00018ab425810, Zm00018ab425860, Zm00018ab430330, Zm00018ab442800
   follows step 1
4. 4 H+ [out] + NAD+ [in] + a ubiquinol <=> 5 H+ [in] + NADH [in] + a ubiquinone (EC 7.1.1.2; location: inner membrane (sensu Gram-negative Bacteria))
   no enzyme is linked to this step in the database
5. NADH + ATP => H+ + NADPH + ADP (EC 2.7.1, 2.7.1.86)
   no enzyme is linked to this step in the database
   follows step 6
6. NADPH + H2O => NADH + phosphate (EC 3.1.3)
   no enzyme is linked to this step in the database
   follows step 4

Genes (32): Zm00018ab093710, Zm00018ab100750, Zm00018ab145170, Zm00018ab209130, Zm00018ab380500, Zm00018ab010420, Zm00018ab010450, Zm00018ab016710, Zm00018ab041310, Zm00018ab051500, Zm00018ab156580, Zm00018ab159750, Zm00018ab209320, Zm00018ab209360, Zm00018ab209880, Zm00018ab283350, Zm00018ab291030, Zm00018ab297120, Zm00018ab297130, Zm00018ab311790, Zm00018ab355770, Zm00018ab363860, Zm00018ab367470, Zm00018ab375460, Zm00018ab379410, Zm00018ab395440, Zm00018ab400780, Zm00018ab404950, Zm00018ab425810, Zm00018ab425860, Zm00018ab430330, Zm00018ab442800

This is the pathway NAD/NADH phosphorylation and dephosphorylation

Identifier: PWY-5083
Pathway class: NAD Metabolism
Linked pathways: NAD+ -> NAD de novo biosynthesis I (from aspartate)
Evidence in the reference record: computational

Summary (from the reference record of this pathway):
General Background The pyridine nucleotides coenzymes NAD and NADP are omnipresent in all living organisms and are involved in a vast amount of reactions with an enormous variety of corresponding enzymes (>17% of all classified enzymes). The majority of these enzymes exhibit absolute stereospecificity, and use the coenzymes as acceptors for a hydride ion (H-) or an equivalent thereof originating from the reaction substrate. In most cases there is a specific interaction between the enzyme and the coenzyme, causing a change in the coenzyme stereochemistry. Based on this fact the pyridine nucleotide coenzymes are sometimes referred to as "cosubstrates" [PMID 3157549]. The dynamics and regulative aspects of both phosphorylation and desphosphorylation of NAD and NADH are not well understood. Whereas the importance of e.g. NAD(H) and NADP(H) is obvious through their close involvement in energy metabolism and reductive biosynthesis, their interconversion and the role of some of the participating enzymes requires further research. About This Pathway NAD kinases are found in all organisms indicating a crucial role for this enzyme. The enzymes have been discussed in the context of maintaining a physiological balance of reactive oxygen species (ROS) generated in mitochondria [PMID 15247403], where significant changes in the NADP+/NAD+ ratio arte observed upon oxidative stress [PMID 11337409]. On the other side a novel NADH kinase has been identified in Arabidopsis which is not associated with mitochondria and related metabolic processes. This NADH kinase has been discussed in connection with an increased metabolic flexibility of nicotinamide metabolism by uncoupling NADP+ synthesis from the redox status of the corresponding pool. However, further research is required to precisely describe its physiological role in the cell [PMID 15347288]. The interconversion of NAD+ to NAD(H) can be performed by two enzymes that are included in this pathway, the NAD(P) transhydrogenase (E.C. 1.6.1.1) where another pyridine nucleotide redox carrier is the acceptor of the hydride ion [PMID 10548498], and the NADH-ubiquinone oxidoreductase (E.C. 1.6.5.3), (also referred to as complex I), which couples oxidation of NAD(H) to the reduction of ubiquinone (and vice versa) [PMID 12837548]. The hydrolysis of NADP and NADPH in plants is carried out by corresponding phosphatases in dependence on the plant developmental stages and metabolic requirements. The NADP phosphatase activity correlates with the dormancy state of Avena sativa caryopses being involved in the maintenance of steady ratios of NADP and NADPH during seed imbibition, in spite of likewise increased NAD kinase activities [PMID 10944152]. While all of the processes and reactions mentioned so far are universal, the last two enzymes in this pathway have been described only in certain eukaryotic organisms. NADH kinase has been described only in green plants and several yeast species [PMID 15347288, 642063, 642066], and NADPH phosphatase was described only in Zea mays [PMID 16658848].
